Organism: Amborella trichopoda
Source: MapMan bin assignment (PLAZA 5.0)

Genes assigned to this bin (2):
- ATR0303G003
- ATR0329G060

MapMan bin: Photosynthesis > photophosphorylation > chlororespiration > NADH dehydrogenase-like (NDH) complex > subcomplex A > component NdhK
Identifier: 1.1.8.1.2.4
Parent bin: Photosynthesis > photophosphorylation > chlororespiration > NADH dehydrogenase-like (NDH) complex > subcomplex A
